L-threonine biosynthesis in Bacillus gaemokensis

Class: Amino-acid biosynthesis. Proteins placed by automatic annotation (unreviewed entries).

Sub-pathway: L-threonine from L-aspartate
Step 1 of 5: aspartate kinase (EC 2.7.2.4). Genes: BAGA_15075 (A0A073K900), BAGA_00165 (A0A073KGQ0)
  L-aspartate + ATP = 4-phospho-L-aspartate + ADP [RHEA:23776]
Step 2 of 5: aspartate-semialdehyde dehydrogenase (EC 1.2.1.11). Genes: asd (BAGA_00170, A0A073KGX8)
  L-aspartate 4-semialdehyde + phosphate + NADP(+) = 4-phospho-L-aspartate + NADPH + H(+) [RHEA:24284]
Step 3 of 5: homoserine dehydrogenase (EC 1.1.1.3). Genes: BAGA_16215 (A0A073K8K8), BAGA_29330 (A0A073KCF9), BAGA_13260 (A0A073KT69)
  L-homoserine + NADP(+) = L-aspartate 4-semialdehyde + NADPH + H(+) [RHEA:15761]
Step 4 of 5: homoserine kinase (EC 2.7.1.39). Genes: thrB (BAGA_29340, A0A073KA42)
  L-homoserine + ATP = O-phospho-L-homoserine + ADP + H(+) [RHEA:13985]
Step 5 of 5: threonine synthase (EC 4.2.3.1). Genes: BAGA_13255 (A0A073KGK9), BAGA_29335 (A0A073KP58)
  O-phospho-L-homoserine + H2O = L-threonine + phosphate [RHEA:10840]
